Nitrogen metabolism in Metschnikowia bicuspidata

Class: Energy metabolism. Proteins placed by automatic annotation (unreviewed entries).

Member: glutamate synthase (NADH) (EC 1.4.1.14). Genes: METBISCDRAFT_27469 (A0A4P9ZC56)
  2 L-glutamate + NAD(+) = L-glutamine + 2-oxoglutarate + NADH + H(+) [RHEA:13753]
